MapMan bin: Chromatin organisation > chromatin structure > structure modulation > regulatory factor (DEK)
Species: Fragaria vesca
Database: MapMan bin assignment (PLAZA 5.0)
Identifier: 12.1.4.1
Parent bin: Chromatin organisation > chromatin structure > structure modulation

Genes assigned to this bin (2):
- FvH4_3g29362
- FvH4_5g08751
